MapMan bin: RNA processing > pre-RNA splicing > U2-type-intron-specific major spliceosome > U4/U6 U5 small nuclear ribonucleoprotein particle (snRNP) > protein factor (PRPF3)
Species: Glycine max
Database: MapMan bin assignment (MapMan store resource 533)
Identifier: 16.1.1.5.3
Parent bin: RNA processing > pre-RNA splicing > U2-type-intron-specific major spliceosome > U4/U6 U5 small nuclear ribonucleoprotein particle (snRNP)

Genes assigned to this bin (3):
- LOC100797535 (protein RDM16)
- LOC100802774 (protein RDM16)
- LOC100812519 (protein RDM16)
